Pathway: Pyruvate metabolism - Candidatus Kinetoplastidibacterium stringomonadis
KEGG pathway kon00620
Organism: Candidatus Kinetoplastidibacterium stringomonadis (Prokaryotes > Bacteria > Betaproteobacteria > Kinetoplastidibacterium)
Genes are placed on KEGG's reference pathway by orthology. The organism may not use every step.
Class: Metabolism > Carbohydrate metabolism

[Pyruvate oxidation, pyruvate => acetyl-CoA (module M00307, complete in this genome)]
(1) Pyruvate + Thiamin diphosphate => 2-(alpha-Hydroxyethyl)thiamine diphosphate. Pyruvate + Thiamin diphosphate <=> 2-(alpha-Hydroxyethyl)thiamine diphosphate + CO2 (R00014, EC 1.2.4.1). Catalysed by pyruvate dehydrogenase E1 component: CONE_0525.
(2) 2-(alpha-Hydroxyethyl)thiamine diphosphate + Enzyme N6-(lipoyl)lysine <=> [Dihydrolipoyllysine-residue acetyltransferase] S-acetyldihydrolipoyllysine + Thiamin diphosphate (R03270, EC 1.2.4.1). Catalysed by pyruvate dehydrogenase E1 component: CONE_0525.
(3) [Dihydrolipoyllysine-residue acetyltransferase] S-acetyldihydrolipoyllysine <=> Acetyl-CoA + Enzyme N6-(dihydrolipoyl)lysine. Acetyl-CoA + Enzyme N6-(dihydrolipoyl)lysine <=> CoA + [Dihydrolipoyllysine-residue acetyltransferase] S-acetyldihydrolipoyllysine (R02569, EC 2.3.1.12). Catalysed by pyruvate dehydrogenase E2 component (dihydrolipoyllysine-residue acetyltransferase): CONE_0526.
Alternative to steps 1-3: Pyruvate => Acetyl-CoA. Pyruvate + CoA + NAD+ <=> Acetyl-CoA + CO2 + NADH + H+ (R00209, EC 1.2.1.104). Catalysed by pyruvate dehydrogenase E1 component: CONE_0525; dihydrolipoyl dehydrogenase: CONE_0528, CONE_0680; pyruvate dehydrogenase E2 component (dihydrolipoyllysine-residue acetyltransferase): CONE_0526.
(4) Enzyme N6-(dihydrolipoyl)lysine <=> Enzyme N6-(lipoyl)lysine. Enzyme N6-(dihydrolipoyl)lysine + NAD+ <=> Enzyme N6-(lipoyl)lysine + NADH + H+ (R07618, EC 1.8.1.4). Catalysed by dihydrolipoyl dehydrogenase: CONE_0528, CONE_0680.

[C4-dicarboxylic acid cycle, NADP - malic enzyme type (module M00172, partly present)]
(1) Phosphoenolpyruvate => Oxaloacetate. Orthophosphate + Oxaloacetate <=> H2O + Phosphoenolpyruvate + CO2 (R00345, EC 4.1.1.31). Catalysed by phosphoenolpyruvate carboxylase: CONE_0289.
(2) Oxaloacetate <=> (S)-Malate. Reaction R00343. No gene is listed for this step.
(3) (S)-Malate <=> Pyruvate + CO2. (S)-Malate + NADP+ <=> Pyruvate + CO2 + NADPH + H+ (R00216, EC 1.1.1.40). Catalysed by malate dehydrogenase (oxaloacetate-decarboxylating)(NADP+): CONE_0683.
(4) Pyruvate <=> Phosphoenolpyruvate. Reaction R00206. No gene is listed for this step.

[Further reactions]
Pyruvate <=> Phosphoenolpyruvate. ATP + Pyruvate + H2O <=> AMP + Phosphoenolpyruvate + Orthophosphate (R00199, EC 2.7.9.2). Catalysed by pyruvate, water dikinase: CONE_0565.
Acetate <=> Acetyl adenylate. ATP + Acetate <=> Diphosphate + Acetyl adenylate (R00316, EC 6.2.1.1). Catalysed by acetyl-CoA synthetase: CONE_0690.
Acetyl adenylate <=> Acetyl-CoA. Acetyl adenylate + CoA <=> AMP + Acetyl-CoA (R00236, EC 6.2.1.1). Catalysed by acetyl-CoA synthetase: CONE_0690.
Acetyl-CoA => Malonyl-CoA. ATP + Acetyl-CoA + HCO3- <=> ADP + Orthophosphate + Malonyl-CoA (R00742, EC 6.4.1.2). Catalysed by acetyl-CoA carboxylase, biotin carboxylase subunit: CONE_0043; acetyl-CoA carboxylase carboxyl transferase subunit alpha: CONE_0382; acetyl-CoA carboxylase carboxyl transferase subunit beta: CONE_0719; acetyl-CoA carboxylase biotin carboxyl carrier protein: CONE_0044.
Acetyl-CoA => alpha-Isopropylmalate. alpha-Isopropylmalate + CoA <=> Acetyl-CoA + 3-Methyl-2-oxobutanoic acid + H2O (R01213, EC 2.3.3.13). Catalysed by 2-isopropylmalate synthase: CONE_0211.
(S)-Lactate <=> Pyruvate. (S)-Lactate + NAD+ <=> Pyruvate + NADH + H+ (R00703, EC 1.1.1.27). Catalysed by L-lactate dehydrogenase: CONE_0090.
(R)-S-Lactoylglutathione => (R)-Lactate. (R)-S-Lactoylglutathione + H2O <=> Glutathione + (R)-Lactate (R01736, EC 3.1.2.6). Catalysed by hydroxyacylglutathione hydrolase: CONE_0017.

[Modules complete in this genome]
Pyruvate oxidation, pyruvate => acetyl-CoA (M00307)
